MapMan bin: Phytohormone action > jasmonic acid > biosynthesis
Species: Capsicum annuum
Database: MapMan bin assignment (PLAZA 5.0)
Identifier: 11.7.1
Parent bin: Phytohormone action > jasmonic acid
Child terms with annotated genes: Phytohormone action > jasmonic acid > biosynthesis > phospholipase A (DAD1) (4); Phytohormone action > jasmonic acid > biosynthesis > 13-lipoxygenase (LOX) (3); Phytohormone action > jasmonic acid > biosynthesis > allene oxidase synthase (AOS) (7); Phytohormone action > jasmonic acid > biosynthesis > allene oxidase cyclase (AOC) (1); Phytohormone action > jasmonic acid > biosynthesis > oxophytodienoate reductase (OPR3) (1); Phytohormone action > jasmonic acid > biosynthesis > OPC-8:CoA synthetase (ACS) (1); Phytohormone action > jasmonic acid > biosynthesis > OPC-8:CoA oxidase (ACX1) (1); Phytohormone action > jasmonic acid > biosynthesis > acyl-CoA thioesterase (ACH) (3)

Phytohormone action > jasmonic acid > biosynthesis > phospholipase A (DAD1) (4):
CAN.G1310.2, CAN.G1310.3, CAN.G1310.5, CAN.G1473.4

Phytohormone action > jasmonic acid > biosynthesis > 13-lipoxygenase (LOX) (3):
CAN.G862.55 CAN.G649.19 CAN.G1931.1

Phytohormone action > jasmonic acid > biosynthesis > allene oxidase synthase (AOS) (7):
- CAN.G1716.8
- CAN.G309.21
- CAN.G322.93
- CAN.G371.110
- CAN.G1716.7
- CAN.G322.92
- CAN.G322.91

Phytohormone action > jasmonic acid > biosynthesis > allene oxidase cyclase (AOC) (1):
- CAN.G358.136

Phytohormone action > jasmonic acid > biosynthesis > oxophytodienoate reductase (OPR3) (1):
CAN.G763.11

Phytohormone action > jasmonic acid > biosynthesis > OPC-8:CoA synthetase (ACS) (1):
- CAN.G208.8

Phytohormone action > jasmonic acid > biosynthesis > OPC-8:CoA oxidase (ACX1) (1):
- CAN.G1178.15

Phytohormone action > jasmonic acid > biosynthesis > acyl-CoA thioesterase (ACH) (3):
- CAN.G78.57
- CAN.G78.58
- CAN.G78.59
